Lysine biosynthesis in Shimwellia blattae DSM 4481 NBRC 105725

Genome GCF_000262305.1 (Gammaproteobacteria); 11 of 12 orthologous groups present.

- MetL1, Aspartate kinase (COG0527; EC 2.7.2.4): EBL_RS09375 (WP_002440964.1, 453 aa), EBL_RS16205 (WP_002443992.1, 820 aa), EBL_RS17835 (WP_002445409.1, 454 aa), EBL_RS18660 (WP_002442691.1, 810 aa)
- Asd, Aspartate-semialdehyde dehydrogenase (COG0136; EC 1.2.1.11): EBL_RS00970 (WP_002440558.1, 368 aa), EBL_RS05885 (WP_002439705.1, 337 aa)
- DapA, 4-hydroxy-tetrahydrodipicolinate synthase (COG0329; EC 4.3.3.7): EBL_RS05120 (WP_002441285.1, 292 aa), EBL_RS09450 (WP_002440946.1, 296 aa), EBL_RS16110 (WP_002464158.1, 305 aa)
- DapB, 4-hydroxy-tetrahydrodipicolinate reductase (COG0289; EC 1.17.1.8): EBL_RS16090 (WP_002464153.1, 273 aa)
- DapD, Tetrahydrodipicolinate N-succinyltransferase (COG2171; EC 2.3.1.117): EBL_RS15470 (WP_002441119.1, 274 aa)
- AbgB, N-acetyldiaminopimelate deacetylase (COG1473; EC 3.5.1.47): EBL_RS14325 (WP_002442996.1, 387 aa), EBL_RS17500 (WP_002441544.1, 390 aa)
- DapF, Diaminopimelate epimerase (COG0253; EC 5.1.1.7): EBL_RS18290 (WP_002444191.1, 274 aa)
- LysA, Diaminopimelate decarboxylase (COG0019; EC 4.1.1.20): EBL_RS03785 (WP_002442311.1, 420 aa)
- ARO8, 2-aminoadipate aminotransferase (COG1167; EC 2.6.1.39): EBL_RS03010 (WP_002443453.1, 471 aa), EBL_RS06235 (WP_002439813.1, 484 aa), EBL_RS08800 (WP_002443846.1, 504 aa), EBL_RS10375 (WP_002443522.1, 476 aa), EBL_RS14925 (WP_002445450.1, 479 aa)
- LysX, LysW-2-aminoadipate ligase (COG0189; EC 6.3.2.43): EBL_RS02745 (WP_002443349.1, 315 aa), EBL_RS12375 (WP_002439471.1, 300 aa)
- Lys2b, 2-aminoadipate reductase (COG3320; EC 1.2.1.31): EBL_RS04705 (WP_002441448.1, 987 aa)
Not found in this genome: Saccharopine reductase (COG1748)
